Oxidative Phosphorylation in Oceanibulbus indolifex HEL 45
Subsystem of EMBL GEMs Oceanibulbus indolifex HEL 45, a genome-scale metabolic model of Oceanibulbus indolifex HEL 45. It holds 16 reactions and 20 genes.
The model file names no subsystems; reactions are grouped by the subsystem or pathway that their identifiers have in BiGG, VMH, KEGG or MetaCyc, so a group may be only a fragment of its pathway.

reaction | equation | compartment | EC | gene rule | PMID
CYTBDpp: Cytochrome oxidase bd (ubiquinol-8: 2 protons) (periplasm) | 2 H+ [cytosol] + 0.5 O2 [cytosol] + Ubiquinol-8 [cytosol] -> H2O [cytosol] + Ubiquinone-8 [cytosol] + 2 H+ [periplasm] | several | - | WP_007118922.1 and WP_007118923.1 | -
G3PD5: Glycerol-3-phosphate dehydrogenase (ubiquinone-8) | Glycerol 3-phosphate + Ubiquinone-8 -> Dihydroxyacetone phosphate + Ubiquinol-8 | cytosol | - | WP_040702012.1 | -
GLCDpp: Glucose dehydrogenase (ubiquinone-8 as acceptor) (periplasm) | Ubiquinone-8 [cytosol] + D-Glucose [periplasm] + H2O [periplasm] -> Ubiquinol-8 [cytosol] + D-Gluconate [periplasm] + H+ [periplasm] | several | - | WP_007119659.1 | -
L_LACD2: L-Lactate dehydrogenase (ubiquinone) | L-Lactate + Ubiquinone-8 -> Pyruvate + Ubiquinol-8 | cytosol | 1.1.2.3 | WP_007117521.1 | -
NADPHQR2: NADPH Quinone Reductase (Ubiquinone-8) | H+ + Nicotinamide adenine dinucleotide phosphate - reduced + Ubiquinone-8 -> Nicotinamide adenine dinucleotide phosphate + Ubiquinol-8 | cytosol | - | WP_040700625.1 or WP_040701185.1 | -
NADTRHD: NAD transhydrogenase | Nicotinamide adenine dinucleotide + Nicotinamide adenine dinucleotide phosphate - reduced -> Nicotinamide adenine dinucleotide - reduced + Nicotinamide adenine dinucleotide phosphate | cytosol | 1.6.1.3 | WP_007119458.1 and WP_007119459.1 | -
QRr | H+ + Nicotinamide adenine dinucleotide phosphate - reduced + Ubiquinone -> Nicotinamide adenine dinucleotide phosphate + Ubiquinol | cytosol | - | WP_007118105.1 | -
THD2: NAD(P) transhydrogenase | Nicotinamide adenine dinucleotide - reduced [cytosol] + Nicotinamide adenine dinucleotide phosphate [cytosol] + 2 H+ [extracellular space] -> 2 H+ [cytosol] + Nicotinamide adenine dinucleotide [cytosol] + Nicotinamide adenine dinucleotide phosphate - reduced [cytosol] | several | 1.6.1.1 | WP_007119458.1 and WP_007119459.1 | -
THD2pp: NAD(P) transhydrogenase (periplasm) | Nicotinamide adenine dinucleotide - reduced [cytosol] + Nicotinamide adenine dinucleotide phosphate [cytosol] + 2 H+ [periplasm] -> 2 H+ [cytosol] + Nicotinamide adenine dinucleotide [cytosol] + Nicotinamide adenine dinucleotide phosphate - reduced [cytosol] | several | 1.6.1.1 | WP_007119458.1 and WP_007119459.1 | -
TRDR: Thioredoxin reductase (NADPH) | H+ + Nicotinamide adenine dinucleotide phosphate - reduced + Oxidized thioredoxin -> Nicotinamide adenine dinucleotide phosphate + Reduced thioredoxin | cytosol | 1.8.1.9 | WP_007117595.1 or WP_007117920.1 or WP_007118734.1 or WP_040700521.1 or (WP_007118424.1 and WP_040700521.1) or (WP_007118734.1 and WP_040700521.1) | -
CYO1a | 2 H+ [cytosol] + 2 Ferricytochrome c [cytosol] + Ubiquinol [cytosol] -> 2 H+ [extracellular space] + 2 Ferrocytochrome c C42H53FeN8O6S2 [cytosol] + Ubiquinone [cytosol] | several | - | - | -
CYO1b | 0.5 O2 + 2 Ferrocytochrome c C42H53FeN8O6S2 -> H2O + 2 Ferricytochrome c | cytosol | - | WP_007119151.1 and WP_007119154.1 and WP_007119155.1 and WP_007120243.1 | -
L_LACD3: L-Lactate dehydrogenase (menaquinone) | L-Lactate + Menaquinone 8 -> Menaquinol 8 + Pyruvate | cytosol | 1.1.2.3 | WP_007117521.1 | -
NO3R2pp: Nitrate reductase (Menaquinol-8) (periplasm) | 2 H+ [cytosol] + Menaquinol 8 [cytosol] + Nitrate [cytosol] -> H2O [cytosol] + Menaquinone 8 [cytosol] + Nitrite [cytosol] + 2 H+ [periplasm] | several | - | - | -
NADH10: NADH dehydrogenase (menaquinone-8 & 0 protons) | H+ + Menaquinone 8 + Nicotinamide adenine dinucleotide - reduced -> Menaquinol 8 + Nicotinamide adenine dinucleotide | cytosol | - | WP_007120144.1 | -
NADPHQR3: NADPH Quinone Reductase (Menaquinone-8) | H+ + Menaquinone 8 + Nicotinamide adenine dinucleotide phosphate - reduced -> Menaquinol 8 + Nicotinamide adenine dinucleotide phosphate | cytosol | - | WP_007120144.1 | -

Genes: WP_007119151.1, WP_007119154.1, WP_007119155.1, WP_007120243.1, WP_007118922.1, WP_007118923.1, WP_040702012.1, WP_007119659.1, WP_007117521.1, WP_007120144.1, WP_040700625.1, WP_040701185.1, WP_007119458.1, WP_007119459.1, WP_007118105.1, WP_007117595.1, WP_007117920.1, WP_007118734.1, WP_040700521.1, WP_007118424.1